Vesicle trafficking > ER export trafficking
Coffea canephora, MapMan bin assignment (PLAZA 5.0)

Identifier: 22.1
Parent bin: Vesicle trafficking
Child terms with annotated genes: Vesicle trafficking > ER export trafficking > Coat protein II (COPII) coatomer machinery (13); Vesicle trafficking > ER export trafficking > protein cargo receptor activities (10); Vesicle trafficking > ER export trafficking > vesicle tethering (8)

Vesicle trafficking > ER export trafficking > Coat protein II (COPII) coatomer machinery (13):
Cc00_g06050, Cc00_g08870, Cc00_g31180, Cc01_g21340, Cc02_g26290, Cc02_g34850, Cc03_g04700, Cc03_g09120, Cc07_g02740, Cc08_g12380, Cc10_g12580, Cc11_g02760, Cc11_g08530

Vesicle trafficking > ER export trafficking > protein cargo receptor activities (10):
- Cc00_g05050
- Cc00_g21180
- Cc00_g30310
- Cc02_g22470
- Cc02_g36670
- Cc03_g04330
- Cc05_g15050
- Cc08_g13380
- Cc10_g10940
- Cc11_g12650

Vesicle trafficking > ER export trafficking > vesicle tethering (8):
Cc00_g16770, Cc00_g29480, Cc02_g02200, Cc02_g32300, Cc02_g35390, Cc02_g38630, Cc05_g13280, Cc06_g15230
